Path2Models BMID000000140710: C5-Branched dibasic acid metabolism
Organism: Shigella boydii serotype 18 (strain CDC 3083-94 / BS512)
5 reactions and 16 genes.
The model assigns no subsystems; reactions are grouped by the KEGG pathway of their KEGG reaction, so a group may be only a fragment of its pathway. Arrows are two-way because the pipeline did not curate directions.

1. R03898 (MNXR15483_i), EC 4.2.1.35
   H2O + citraconate(2-) <-> D-erythro-3-methylmalate(2-)  (intracellular)
   Genes: SbBS512_E0065 or SbBS512_E0066
   KEGG R03898

2. (2R,3S)-3-methylmalate:NAD+ oxidoreductase (MNXR14719_i), EC 1.1.1.85, 1.1.1.n5
   NADH(2-) + CO(2) + 2-oxobutanoate <-> D-erythro-3-methylmalate(2-) + NAD(+)  (intracellular)
   Genes: SbBS512_E0067
   KEGG R00994

3. (R)-2-Methylmalate hydro-lyase (MNXR7636_i), EC 4.2.1.35
   H2O + citraconate(2-) <-> D-citramalate(2-)  (intracellular)
   Genes: SbBS512_E0065 or SbBS512_E0066
   KEGG R03896

4. pyruvate:pyruvate acetaldehydetransferase (decarboxylating) (MNXR392_i), EC 2.2.1.6, 4.1.3.18
   H(+) + 2 pyruvate <-> CO(2) + 2-acetyllactate  (intracellular)
   Genes: SbBS512_E0072 or SbBS512_E4151 or SbBS512_E4152 or SbBS512_E4248 or SbBS512_E4249 or MetaCyc_GI0O_72_MONOMER or MetaCyc_GI0O_4149_MONOMER or MetaCyc_GI0O_4150_MONOMER or MetaCyc_GI0O_4243_MONOMER or MetaCyc_GI0O_4244_MONOMER or MetaCyc_GI0O_4298_MONOMER
   KEGG R00006, R00226

5. Itaconate:CoA ligase (ADP-forming) (MNXR3139_i), EC 6.2.1.5
   CoA + itaconate(2-) + ATP <-> itaconyl-CoA(5-) + ADP + phosphate  (intracellular)
   Genes: SbBS512_E0647 or SbBS512_E0648
   KEGG R02404